Molybdopterin biosynthesis in Stieleria marina

Class: Cofactor biosynthesis. Proteins placed by automatic annotation (unreviewed entries).

Member: molybdopterin adenylyltransferase (EC 2.7.7.75). Genes: mog (K239x_22360, A0A517NT25)
  molybdopterin + ATP + H(+) = adenylyl-molybdopterin + diphosphate [RHEA:31331]
Member: molybdopterin molybdotransferase (EC 2.10.1.1). Genes: moeA (K239x_04320, A0A517NN21)
  adenylyl-molybdopterin + molybdate = Mo-molybdopterin + AMP + H(+) [RHEA:35047]
Member: GTP 3',8-cyclase (EC 4.1.99.22). Genes: moaA_2 (K239x_55620, A0A517P2D7)
  GTP + AH2 + S-adenosyl-L-methionine = (8S)-3',8-cyclo-7,8-dihydroguanosine 5'-triphosphate + 5'-deoxyadenosine + L-methionine + A + H(+) [RHEA:49576]
Member: cyclic pyranopterin monophosphate synthase (EC 4.6.1.17). Genes: moaC1 (K239x_22670, A0A517NT54)
  (8S)-3',8-cyclo-7,8-dihydroguanosine 5'-triphosphate = cyclic pyranopterin phosphate + diphosphate [RHEA:49580]
Other members. Genes: K239x_35980 (A0A517NWW2)
